L-valine biosynthesis in Sandaracinobacter neustonicus

Class: Amino-acid biosynthesis. Proteins placed by automatic annotation (unreviewed entries).

Sub-pathway: L-valine from pyruvate
Step 1 of 4: acetolactate synthase (EC 2.2.1.6). Genes: ilvN (FJQ54_05895, A0A501XPI8), FJQ54_05890 (A0A501XPW3)
  2 pyruvate + H(+) = (2S)-2-acetolactate + CO2 [RHEA:25249]
Step 2 of 4: ketol-acid reductoisomerase (NADP(+)) (EC 1.1.1.86); ketol-acid reductoisomerase [NAD(P)(+)] (EC 1.1.1.383). Genes: ilvC (FJQ54_05900, A0A501XP29)
  (2R)-2,3-dihydroxy-3-methylbutanoate + NADP(+) = (2S)-2-acetolactate + NADPH + H(+) [RHEA:22068]
  (2R,3R)-2,3-dihydroxy-3-methylpentanoate + NADP(+) = (S)-2-ethyl-2-hydroxy-3-oxobutanoate + NADPH + H(+) [RHEA:13493]
Step 3 of 4: dihydroxy-acid dehydratase (EC 4.2.1.9). Genes: ilvD (FJQ54_00150, A0A501XWR8)
  (2R)-2,3-dihydroxy-3-methylbutanoate = 3-methyl-2-oxobutanoate + H2O [RHEA:24809]
  (2R,3R)-2,3-dihydroxy-3-methylpentanoate = (S)-3-methyl-2-oxopentanoate + H2O [RHEA:27694]
Step 4 of 4: branched-chain-amino-acid transaminase (EC 2.6.1.42). Genes: FJQ54_11490 (A0A501XKB1), FJQ54_00425 (A0A501XWR3)
  L-leucine + 2-oxoglutarate = 4-methyl-2-oxopentanoate + L-glutamate [RHEA:18321]
  L-valine + 2-oxoglutarate = 3-methyl-2-oxobutanoate + L-glutamate [RHEA:24813]
  L-isoleucine + 2-oxoglutarate = (S)-3-methyl-2-oxopentanoate + L-glutamate [RHEA:24801]
